Organism: Aliigemmobacter aestuarii. Proteins placed by automatic annotation (unreviewed entries).

Sub-pathway: D-ribose 5-phosphate from D-ribulose 5-phosphate (non-oxidative stage)
Step 1 of 1: ribose-5-phosphate isomerase (EC 5.3.1.6). Genes: rpiA (E7811_02295, A0A4S3MPZ6)
  aldehydo-D-ribose 5-phosphate = D-ribulose 5-phosphate [RHEA:14657]

Sub-pathway: D-glyceraldehyde 3-phosphate and beta-D-fructose 6-phosphate from D-ribose 5-phosphate and D-xylulose 5-phosphate (non-oxidative stage)
Step 2 of 3: transaldolase (EC 2.2.1.2). Genes: fsa (E7811_04765, A0A4S3MRC8)
  D-sedoheptulose 7-phosphate + D-glyceraldehyde 3-phosphate = D-erythrose 4-phosphate + beta-D-fructose 6-phosphate [RHEA:17053]

Sub-pathway: D-ribulose 5-phosphate from D-glucose 6-phosphate (oxidative stage)
Step 1 of 3: glucose-6-phosphate dehydrogenase (NADP(+)) (EC 1.1.1.49); glucose-6-phosphate dehydrogenase [NAD(P)(+)] (EC 1.1.1.363). Genes: zwf (E7811_13405, A0A4S3MN31)
  D-glucose 6-phosphate + NADP(+) = 6-phospho-D-glucono-1,5-lactone + NADPH + H(+) [RHEA:15841]

Pathway: pentose phosphate pathway (carbohydrate degradation) in Aliigemmobacter aestuarii.
